Organism: Amorphotheca resinae ATCC 22711. Proteins placed by automatic annotation (unreviewed entries).

Other members. Genes: M430DRAFT_186954 (A0A2T3AQN2)

Pathway: D-xylose degradation (carbohydrate metabolism) in Amorphotheca resinae ATCC 22711.
